Gluconeogenesis in Agromyces atrinae

Class: Carbohydrate biosynthesis. Proteins placed by automatic annotation (unreviewed entries).

Member: phosphoenolpyruvate carboxykinase (GTP) (EC 4.1.1.32). Genes: pckG (ESP50_12135, A0A4Q2M6R0)
  oxaloacetate + GTP = phosphoenolpyruvate + GDP + CO2 [RHEA:10388]
Member: fructose-bisphosphatase (EC 3.1.3.11). Genes: ESP50_13370 (A0A4Q2M6B3), glpX (ESP50_13365, A0A4Q2M7G7)
  beta-D-fructose 1,6-bisphosphate + H2O = beta-D-fructose 6-phosphate + phosphate [RHEA:11064]
Member: triose-phosphate isomerase (EC 5.3.1.1). Genes: ESP50_09725 (A0A4Q2M4E2), ESP50_08420 (A0A4Q2M590), tpiA (ESP50_09210, A0A4Q2M5M8)
  D-glyceraldehyde 3-phosphate = dihydroxyacetone phosphate [RHEA:18585]
Member: pyruvate carboxylase (EC 6.4.1.1). Genes: ESP50_10925 (A0A4Q2M2S8)
  hydrogencarbonate + pyruvate + ATP = oxaloacetate + ADP + phosphate + H(+) [RHEA:20844]
